beta-Alanine metabolism - Streptomyces armeniacus
KEGG pathway sarm00410
Organism: Streptomyces armeniacus (Prokaryotes > Bacteria > Actinomycetota > Streptomyces)
Projected from a reference pathway through KEGG orthologs, so not all of it need apply to this organism.
Class: Metabolism > Metabolism of other amino acids

[Reactions]
* Propenoyl-CoA <=> 3-Hydroxypropionyl-CoA. 3-Hydroxypropionyl-CoA <=> Propenoyl-CoA + H2O (R03045, EC 4.2.1.17). Catalysed by enoyl-CoA hydratase: DVA86_07125, DVA86_07155, DVA86_16875; 3-hydroxyacyl-CoA dehydrogenase / enoyl-CoA hydratase / 3-hydroxybutyryl-CoA epimerase: DVA86_07845.
* 3-Oxopropanoate => Acetyl-CoA. 3-Oxopropanoate + CoA + NAD+ <=> Acetyl-CoA + CO2 + NADH + H+ (R00705, EC 1.2.1.18, 1.2.1.27). Catalysed by malonate-semialdehyde dehydrogenase (acetylating) / methylmalonate-semialdehyde dehydrogenase: mmsA (DVA86_12175), mmsA (DVA86_34165).
* 3-Oxopropanoate => Acetyl-CoA. 3-Oxopropanoate + CoA + NADP+ <=> Acetyl-CoA + CO2 + NADPH + H+ (R00706, EC 1.2.1.18). Catalysed by malonate-semialdehyde dehydrogenase (acetylating) / methylmalonate-semialdehyde dehydrogenase: mmsA.
* beta-Alanine <=> 3-Oxopropanoate. beta-Alanine + 2-Oxoglutarate <=> 3-Oxopropanoate + L-Glutamate (R00908, EC 2.6.1.19, 2.6.1.55). Catalysed by 4-aminobutyrate aminotransferase: DVA86_00395; 4-aminobutyrate aminotransferase / (S)-3-amino-2-methylpropionate transaminase / 5-aminovalerate transaminase: gabT (DVA86_30655); taurine---2-oxoglutarate transaminase: DVA86_21560, DVA86_34160.
* beta-Alanine => Pantothenate. ATP + (R)-Pantoate + beta-Alanine <=> AMP + Diphosphate + Pantothenate (R02473, EC 6.3.2.1). Catalysed by pantoate--beta-alanine ligase: DVA86_30280.
* L-Aspartate => beta-Alanine. L-Aspartate <=> beta-Alanine + CO2 (R00489, EC 4.1.1.15). Catalysed by glutamate decarboxylase: DVA86_10230.
* 5,6-Dihydrouracil <=> 3-Ureidopropionate. 5,6-Dihydrouracil + H2O <=> 3-Ureidopropionate (R02269, EC 3.5.2.2). Catalysed by dihydropyrimidinase: hydA (DVA86_00400).
* 3-Ureidopropionate <=> beta-Alanine. 3-Ureidopropionate + H2O <=> beta-Alanine + CO2 + Ammonia (R00905, EC 3.5.1.6). Catalysed by beta-ureidopropionase: DVA86_00390; beta-ureidopropionase / N-carbamoyl-L-amino-acid hydrolase: DVA86_15920.
* 3-Aminopropanal => beta-Alanine. 3-Aminopropanal + NAD+ + H2O <=> beta-Alanine + NADH + H+ (R00904, EC 1.2.1.3). Catalysed by aldehyde dehydrogenase (NAD+): DVA86_08720, DVA86_13995, DVA86_15615, DVA86_16525, DVA86_18505.
* 4-Aminobutyraldehyde => 4-Aminobutanoate. 4-Aminobutyraldehyde + NAD+ + H2O <=> 4-Aminobutanoate + NADH + H+ (R02549, EC 1.2.1.3). Catalysed by aldehyde dehydrogenase (NAD+): DVA86_08720, DVA86_13995, DVA86_15615, DVA86_16525, DVA86_18505.
